Pentose phosphate pathway in Nocardioides szechwanensis CGMCC 1 11147
Subsystem of EMBL GEMs Nocardioides szechwanensis CGMCC 1 11147, a genome-scale metabolic model of Nocardioides szechwanensis CGMCC 1 11147. It holds 8 reactions and 8 genes.
The model file names no subsystems; reactions are grouped by the subsystem or pathway that their identifiers have in BiGG, VMH, KEGG or MetaCyc, so a group may be only a fragment of its pathway.

1. Glucose 6-phosphate dehydrogenase, EC 1.1.1.49
   D-Glucose 6-phosphate + NADP+ <=> 6-phospho-D-glucono-1,5-lactone + H+ + NADPH  (cytosol)
   Genes: WP_091022623.1

2. 6-phosphogluconolactonase, EC 3.1.1.31
   6-phospho-D-glucono-1,5-lactone + H2O => 6-Phospho-D-gluconate + H+  (cytosol)
   Genes: WP_091022622.1

3. Phosphogluconate dehydrogenase, EC 1.1.1.44
   6-Phospho-D-gluconate + NADP+ => CO2 + NADPH + D-Ribulose 5-phosphate  (cytosol)
   Genes: WP_091025256.1

4. Ribulose 5-phosphate 3-epimerase, EC 5.1.3.1
   D-Ribulose 5-phosphate <=> D-Xylulose 5-phosphate  (cytosol)
   Genes: WP_091025919.1

5. Transketolase, EC 2.2.1.1
   Alpha-D-Ribose 5-phosphate + D-Xylulose 5-phosphate <=> Glyceraldehyde 3-phosphate + Sedoheptulose 7-phosphate  (cytosol)
   Genes: WP_091022625.1

6. Transaldolase, EC 2.2.1.2
   Glyceraldehyde 3-phosphate + Sedoheptulose 7-phosphate <=> D-Erythrose 4-phosphate + D-Fructose 6-phosphate  (cytosol)
   Genes: WP_091022624.1

7. Transketolase, EC 2.2.1.1
   D-Erythrose 4-phosphate + D-Xylulose 5-phosphate <=> D-Fructose 6-phosphate + Glyceraldehyde 3-phosphate  (cytosol)
   Genes: WP_091022625.1

8. Ribose-5-phosphate isomerase, EC 5.3.1.6
   Alpha-D-Ribose 5-phosphate <=> D-Ribulose 5-phosphate  (cytosol)
   Genes: WP_091023825.1 or WP_091026974.1

Genes: WP_091022623.1, WP_091025256.1, WP_091022622.1, WP_091025919.1, WP_091023825.1, WP_091026974.1, WP_091022624.1, WP_091022625.1